DNA replication in Dinghuibacter silviterrae

Class: Genetic information processing. Proteins placed by automatic annotation (unreviewed entries).

Member: ribonucleoside-diphosphate reductase (EC 1.17.4.1). Genes: EDB95_2104 (A0A4V3GLW5)
  a 2'-deoxyribonucleoside 5'-diphosphate + [thioredoxin]-disulfide + H2O = a ribonucleoside 5'-diphosphate + [thioredoxin]-dithiol [RHEA:23252]
Other members. Genes: EDB95_2103 (A0A4R8DS41)
